Phospholipid biosynthesis in gamma proteobacterium HdN1

Genome GCA_000198515.1 (Gammaproteobacteria); 8 of 8 orthologous groups present.

- PlsB, Glycerol-3-phosphate O-acyltransferase (COG2937; EC 2.3.1.15): HDN1F_28520 (CBL46435.1, 830 aa)
  sn-glycerol 3-phosphate + an acyl-CoA = a 1-acyl-sn-glycero-3-phosphate + CoA
- PlsC, 1-acyl-sn-glycerol-3-phosphate acyltransferase (COG0204; EC 2.3.1.51): HDN1F_00050 (CBL43588.1, 237 aa), HDN1F_07740 (CBL44357.1, 198 aa), HDN1F_09900 (CBL44573.1, 630 aa), HDN1F_15650 (CBL45148.1, 282 aa), HDN1F_21060 (CBL45689.1, 194 aa), HDN1F_24870 (CBL46070.1, 265 aa), HDN1F_27710 (CBL46354.1, 302 aa), HDN1F_29180 (CBL46501.1, 296 aa), HDN1F_35620 (CBL47145.1, 289 aa), HDN1F_37220 (CBL47305.1, 408 aa)
  a 1-acyl-sn-glycero-3-phosphate + an acyl-CoA = a 1,2-diacyl-sn-glycero-3-phosphate + CoA
- CdsA, CDP-diglyceride synthetase (COG0575; EC 2.7.7.41): HDN1F_28250 (CBL46408.1, 268 aa)
  a 1,2-diacyl-sn-glycero-3-phosphate + CTP + H(+) = a CDP-1,2-diacyl-sn-glycerol + diphosphate
- Cls, Phosphatidylserine/phosphatidylglycerophosphate/cardiolipin synthase (COG1502; EC 2.7.8.8): HDN1F_11870 (CBL44770.1, 410 aa)
  a CDP-1,2-diacyl-sn-glycerol + L-serine = a 1,2-diacyl-sn-glycero-3-phospho-L-serine + CMP + H(+)
- Psd, Phosphatidylserine decarboxylase (COG0688; EC 4.1.1.65): HDN1F_18880 (CBL45471.1, 289 aa)
  a 1,2-diacyl-sn-glycero-3-phospho-L-serine + H(+) = a 1,2-diacyl-sn-glycero-3-phosphoethanolamine + CO2
- PgsA, Phosphatidylglycerophosphate synthase (COG0558; EC 2.7.8.5): HDN1F_07750 (CBL44358.1, 220 aa), HDN1F_34520 (CBL47035.1, 194 aa)
  a CDP-1,2-diacyl-sn-glycerol + sn-glycerol 3-phosphate = a 1,2-diacyl-sn-glycero-3-phospho-(1'-sn-glycero-3'-phosphate) + CMP + H(+)
- PgpA, Phosphatidylglycerophosphatase A (COG1267; EC 3.1.3.27): HDN1F_25470 (CBL46130.1, 162 aa)
  a 1,2-diacyl-sn-glycero-3-phospho-(1'-sn-glycero-3'-phosphate) + H2O = a 1,2-diacyl-sn-glycero-3-phospho-(1'-sn-glycerol) + phosphate
- PgpB, Membrane-associated phospholipid phosphatase (COG0671; EC 3.1.3.27): HDN1F_00170 (CBL43600.1, 263 aa)
  a 1,2-diacyl-sn-glycero-3-phospho-(1'-sn-glycero-3'-phosphate) + H2O = a 1,2-diacyl-sn-glycero-3-phospho-(1'-sn-glycerol) + phosphate
